Erythritol degradation in Sulfitobacter donghicola DSW-25 = KCTC 12864 = JCM 14565

Class: Carbohydrate metabolism. Proteins placed by automatic annotation (unreviewed entries).

Member: L-erythrulose-1-phosphate isomerase (EC 5.3.1.33). Genes: tpiA (DSW25_08765, A0A073IL11)
  L-erythrulose 1-phosphate = D-erythrulose 4-phosphate [RHEA:49588]
